Pyrimidine metabolism - Bradyrhizobium elkanii
KEGG pathway bel00240
Organism: Bradyrhizobium elkanii (Prokaryotes > Bacteria > Alphaproteobacteria > Bradyrhizobium)
Genes are placed on KEGG's reference pathway by orthology. The organism may not use every step.
Class: Metabolism > Nucleotide metabolism

Pyrimidine deoxyribonucleotide biosynthesis, UDP => dTTP (module M00938, complete in this genome):
(1) UDP => dUDP. dUDP + Thioredoxin disulfide + H2O <=> Thioredoxin + UDP (R02018, EC 1.17.4.1). Catalysed by ribonucleoside-diphosphate reductase alpha chain: nrdA (BE61_00070), nrdE (BE61_51150), nrdE (BE61_60100), BE61_80120; ribonucleoside-diphosphate reductase beta chain: nrdB (BE61_00060), nrdB (BE61_80110).
(2) dUDP <=> dUTP. ATP + dUDP <=> ADP + dUTP (R02331, EC 2.7.4.6). Catalysed by nucleoside-diphosphate kinase: ndk (BE61_61220).
(3) dUTP => dUMP. dUTP + H2O <=> dUMP + Diphosphate (R02100, EC 3.6.1.23). Catalysed by dUTP diphosphatase: dut (BE61_09220).
(4) dUMP => dTMP. dUMP + 5,10-Methylenetetrahydrofolate <=> Dihydrofolate + dTMP (R02101, EC 2.1.1.45). Catalysed by thymidylate synthase: thyA (BE61_36820).
(5) dTMP => dTDP. ATP + dTMP <=> ADP + dTDP (R02094, EC 2.7.4.9). Catalysed by dTMP kinase: tmk (BE61_56370).
(6) dTDP <=> dTTP. ATP + dTDP <=> ADP + dTTP (R02093, EC 2.7.4.6). Catalysed by nucleoside-diphosphate kinase: ndk.

Pyrimidine ribonucleotide biosynthesis, UMP => UDP/UTP,CDP/CTP (module M00052, complete in this genome):
(1) UMP <=> UDP. ATP + UMP <=> ADP + UDP (R00158, EC 2.7.4.22). Catalysed by uridylate kinase: pyrH (BE61_54210).
(2) UDP <=> UTP. ATP + UDP <=> ADP + UTP (R00156, EC 2.7.4.6). Catalysed by nucleoside-diphosphate kinase: ndk.
(3) UTP => CTP. ATP + UTP + Ammonia <=> ADP + Orthophosphate + CTP (R00571, EC 6.3.4.2). Catalysed by CTP synthase: pyrG (BE61_54750). Alternatively: ATP + UTP + L-Glutamine + H2O <=> ADP + Orthophosphate + CTP + L-Glutamate (R00573, EC 6.3.4.2). Catalysed by CTP synthase: pyrG.
(4) CTP <=> CDP. ATP + CDP <=> ADP + CTP (R00570, EC 2.7.4.6). Catalysed by nucleoside-diphosphate kinase: ndk.

Deoxyribonucleotide biosynthesis, ADP/GDP/CDP/UDP => dATP/dGTP/dCTP/dUTP (module M00053, complete in this genome):
(1) ADP => dADP. dADP + Thioredoxin disulfide + H2O <=> Thioredoxin + ADP (R02017, EC 1.17.4.1). Catalysed by ribonucleoside-diphosphate reductase alpha chain: nrdA, nrdE, BE61_80120; ribonucleoside-diphosphate reductase beta chain: nrdB.
(2) dADP => dATP. ATP + dADP <=> ADP + dATP (R01137, EC 2.7.4.6). Catalysed by nucleoside-diphosphate kinase: ndk.
(3) New starting compound: GDP => dGDP. dGDP + Thioredoxin disulfide + H2O <=> GDP + Thioredoxin (R02019, EC 1.17.4.1). Catalysed by ribonucleoside-diphosphate reductase alpha chain: nrdA, nrdE, BE61_80120; ribonucleoside-diphosphate reductase beta chain: nrdB.
(4) dGDP => dGTP. ATP + dGDP <=> ADP + dGTP (R01857, EC 2.7.4.6). Catalysed by nucleoside-diphosphate kinase: ndk.
(5) New starting compound: CDP => dCDP. dCDP + Thioredoxin disulfide + H2O <=> Thioredoxin + CDP (R02024, EC 1.17.4.1). Catalysed by ribonucleoside-diphosphate reductase alpha chain: nrdA, nrdE, BE61_80120; ribonucleoside-diphosphate reductase beta chain: nrdB.
(6) dCDP <=> dCTP. ATP + dCDP <=> ADP + dCTP (R02326, EC 2.7.4.6). Catalysed by nucleoside-diphosphate kinase: ndk.
(7) New starting compound: UDP => dUDP. Reaction R02018 (nrdA, nrdE, BE61_80120, nrdB), as in step 1 of module M00938.
(8) dUDP <=> dUTP. Reaction R02331 (ndk), as in step 2 of module M00938.

De novo pyrimidine biosynthesis, glutamine (+ PRPP) => UMP (module M00051, partly present):
(1) L-Glutamine => Carbamoyl phosphate. 2 ATP + L-Glutamine + HCO3- + H2O <=> 2 ADP + Orthophosphate + L-Glutamate + Carbamoyl phosphate (R00575, EC 6.3.5.5). Catalysed by carbamoyl-phosphate synthase large subunit: carB (BE61_82410); carbamoyl-phosphate synthase small subunit: carA (BE61_82270).
(2) Carbamoyl phosphate => N-Carbamoyl-L-aspartate. Carbamoyl phosphate + L-Aspartate <=> Orthophosphate + N-Carbamoyl-L-aspartate (R01397, EC 2.1.3.2). Catalysed by aspartate carbamoyltransferase catalytic subunit: BE61_50090.
(3) N-Carbamoyl-L-aspartate <=> (S)-Dihydroorotate. (S)-Dihydroorotate + H2O <=> N-Carbamoyl-L-aspartate (R01993, EC 3.5.2.3). Catalysed by dihydroorotase: BE61_35330, BE61_44680, BE61_50080, BE61_74960.
(4) (S)-Dihydroorotate <=> Orotate. (S)-Dihydroorotate + Quinone <=> Orotate + Hydroquinone (R01868, EC 1.3.5.2). Catalysed by dihydroorotate dehydrogenase: pyrD (BE61_15010).
(5) Orotate + 5-Phospho-alpha-D-ribose 1-diphosphate <=> Orotidine 5'-phosphate. Orotidine 5'-phosphate + Diphosphate <=> Orotate + 5-Phospho-alpha-D-ribose 1-diphosphate (R01870, EC 2.4.2.10). Catalysed by orotate phosphoribosyltransferase: pyrE (BE61_90730).
(6) Orotidine 5'-phosphate => UMP. Orotidine 5'-phosphate <=> UMP + CO2 (R00965, EC 4.1.1.23). Catalysed by orotidine-5'-phosphate decarboxylase: pyrF (BE61_08280).

Pyrimidine degradation, uracil => beta-alanine, thymine => 3-aminoisobutanoate (module M00046, partly present):
(1) Uracil <=> 5,6-Dihydrouracil. Reaction R00978 or R00977. No gene is listed for this step.
(2) 5,6-Dihydrouracil <=> 3-Ureidopropionate. 5,6-Dihydrouracil + H2O <=> 3-Ureidopropionate (R02269, EC 3.5.2.2). Catalysed by dihydropyrimidinase: BE61_49350.
(3) 3-Ureidopropionate => beta-Alanine. 3-Ureidopropionate + H2O <=> beta-Alanine + CO2 + Ammonia (R00905, EC 3.5.1.6). Catalysed by beta-ureidopropionase / N-carbamoyl-L-amino-acid hydrolase: BE61_37760, BE61_58910, amaB (BE61_71250).
(4) New starting compound: Thymine <=> (R)-5,6-Dihydrothymine. Reaction R01415 or R11026. No gene is listed for this step.
(5) (R)-5,6-Dihydrothymine <=> (R)-3-Ureidoisobutyrate. (R)-5,6-Dihydrothymine + H2O <=> (R)-3-Ureidoisobutyrate (R03055, EC 3.5.2.2). Catalysed by dihydropyrimidinase: BE61_49350.
(6) (R)-3-Ureidoisobutyrate => (R)-3-Amino-2-methylpropanoate. (R)-3-Ureidoisobutyrate + H2O <=> (R)-3-Amino-2-methylpropanoate + CO2 + Ammonia (R04666, EC 3.5.1.6). Catalysed by beta-ureidopropionase / N-carbamoyl-L-amino-acid hydrolase: BE61_37760, BE61_58910, amaB.

Further reactions:
* UMP => Uridine. UMP + H2O <=> Uridine + Orthophosphate (R00963, EC 3.1.3.5). Catalysed by 5'-nucleotidase: BE61_74630; 5'/3'-nucleotidase: surE (BE61_58440).
* dUMP => dUDP. ATP + dUMP <=> ADP + dUDP (R02098, EC 2.7.4.9). Catalysed by dTMP kinase: tmk.
* dUMP => Deoxyuridine. dUMP + H2O <=> Deoxyuridine + Orthophosphate (R02102, EC 3.1.3.5, 3.1.3.89). Catalysed by 5'-nucleotidase: BE61_74630; 5'/3'-nucleotidase: surE; 5'-nucleotidase: BE61_35300.
* dTMP => Thymidine. dTMP + H2O <=> Thymidine + Orthophosphate (R01569, EC 3.1.3.5, 3.1.3.89). Catalysed by 5'-nucleotidase: BE61_74630; 5'/3'-nucleotidase: surE; 5'-nucleotidase: BE61_35300.
* dTTP => dTMP. dTTP + H2O <=> dTMP + Diphosphate (R11323, EC 3.6.1.9, 3.6.1.-). Catalysed by nucleoside triphosphate diphosphatase: BE61_56020; nucleoside triphosphate pyrophosphatase: maf (BE61_07780), BE61_16080.
* UTP => UMP. UTP + H2O <=> UMP + Diphosphate (R00662, EC 3.6.1.9, 3.6.1.-). Catalysed by nucleoside triphosphate diphosphatase: BE61_56020; nucleoside triphosphate pyrophosphatase: maf, BE61_16080.
* CTP => CMP. CTP + H2O <=> CMP + Diphosphate (R00515, EC 3.6.1.9, 3.6.1.-). Catalysed by nucleoside triphosphate diphosphatase: BE61_56020; nucleoside triphosphate pyrophosphatase: maf, BE61_16080.
* Cytosine => Uracil. Cytosine + H2O <=> Uracil + Ammonia (R00974, EC 3.5.4.1). Catalysed by cytosine/creatinine deaminase: BE61_73160.
* CMP => Cytidine. CMP + H2O <=> Cytidine + Orthophosphate (R00511, EC 3.1.3.5). Catalysed by 5'-nucleotidase: BE61_74630; 5'/3'-nucleotidase: surE.
* CMP <=> CDP. ATP + CMP <=> ADP + CDP (R00512, EC 2.7.4.25). Catalysed by CMP/dCMP kinase: cmk (BE61_09010).
* dCMP => dUMP. dCMP + H2O <=> dUMP + Ammonia (R01663, EC 3.5.4.12). Catalysed by dCMP deaminase: BE61_52800.
* dCMP => Deoxycytidine. dCMP + H2O <=> Deoxycytidine + Orthophosphate (R01664, EC 3.1.3.5, 3.1.3.89). Catalysed by 5'-nucleotidase: BE61_74630; 5'/3'-nucleotidase: surE; 5'-nucleotidase: BE61_35300.
* dCMP <=> dCDP. ATP + dCMP <=> ADP + dCDP (R01665, EC 2.7.4.25). Catalysed by CMP/dCMP kinase: cmk.
* 2'-Deoxy-5-hydroxymethylcytidine-5'-diphosphate => 2'-Deoxy-5-hydroxymethylcytidine-5'-triphosphate. 2'-Deoxy-5-hydroxymethylcytidine-5'-diphosphate + ATP <=> 2'-Deoxy-5-hydroxymethylcytidine-5'-triphosphate + ADP (R00139, EC 2.7.4.6). Catalysed by nucleoside-diphosphate kinase: ndk.
* dCTP => dUTP. dCTP + H2O <=> dUTP + Ammonia (R02325, EC 3.5.4.13). Catalysed by dCTP deaminase: dcd (BE61_14630).
* 5-Methylcytosine => Thymine. 5-Methylcytosine + H2O <=> Thymine + Ammonia (R01411, EC 3.5.4.1). Catalysed by cytosine/creatinine deaminase: BE61_73160.
* 2',3'-Cyclic UMP => 3'-UMP. 2',3'-Cyclic UMP + H2O <=> 3'-UMP (R03538, EC 3.1.4.16). Catalysed by 2',3'-cyclic-nucleotide 2'-phosphodiesterase: BE61_86340.
* 3'-UMP => Uridine. 3'-UMP + H2O <=> Uridine + Orthophosphate (R01877, EC 3.1.3.6). Catalysed by 5'/3'-nucleotidase: surE.
* 2',3'-Cyclic CMP => 3'-CMP. 2',3'-Cyclic CMP + H2O <=> 3'-CMP (R03929, EC 3.1.4.16). Catalysed by 2',3'-cyclic-nucleotide 2'-phosphodiesterase: BE61_86340.
* 3'-CMP => Cytidine. 3'-CMP + H2O <=> Cytidine + Orthophosphate (R02370, EC 3.1.3.6). Catalysed by 5'/3'-nucleotidase: surE.

Modules complete in this genome:
* Pyrimidine ribonucleotide biosynthesis, UMP => UDP/UTP,CDP/CTP (M00052)
* Deoxyribonucleotide biosynthesis, ADP/GDP/CDP/UDP => dATP/dGTP/dCTP/dUTP (M00053)
* Pyrimidine deoxyribonucleotide biosynthesis, UDP => dTTP (M00938)
